Protein export - Streptomyces profundus
KEGG pathway sprf03060
Organism: Streptomyces profundus (Prokaryotes > Bacteria > Actinomycetota > Streptomyces)
The steps and any description are KEGG's general ones. This genome's genes are matched to them by orthology.
Class: Genetic Information Processing > Folding, sorting and degradation

The protein export is the active transport of proteins from the cytoplasm to the exterior of the cell, or to the periplasmic compartment in Gram-negative bacteria. The sec dependent pathway is the general protein export system that transports newly synthesized proteins into or across the cell membrane. The translocation channel is formed from a conserved trimeric membrane protein complex, called the Sec61/SecY complex. The twin-arginine translocation (Tat) pathway is another protein transport system that transports folded proteins in bacteria, archaea, and chloroplasts. Many Tat systems comprise three functionally different membrane proteins, TatA, TatB, and TatC, but TatA and TatE seem to have overlapping functions, with TatA having by far the more important role.

Genes:
  secY (K4G22_10695): (GenBank) preprotein translocase subunit SecY [K03076]
  secE (K4G22_10905): (GenBank) preprotein translocase subunit SecE [K03073]
  secG (K4G22_04555): (GenBank) preprotein translocase subunit SecG [K03075]
  secD (K4G22_01570): (GenBank) protein translocase subunit SecD [K03072]
  secF (K4G22_01565): (GenBank) protein translocase subunit SecF [K03074]
  yajC (K4G22_01575): (GenBank) preprotein translocase subunit YajC [K03210]
  yidC (K4G22_14840): (GenBank) membrane protein insertase YidC [K03217]
  secA (K4G22_19055): (GenBank) preprotein translocase subunit SecA [K03070; EC 7.4.2.8]
  ffh (K4G22_23950): (GenBank) signal recognition particle protein [K03106; EC 3.6.5.4]
  ffs (K4G22_15660): (GenBank) signal recognition particle sRNA small type [K01983]
  ftsY (K4G22_23920): (GenBank) signal recognition particle-docking protein FtsY [K03110]
  K4G22_05415: ArsA family ATPase [K01551; EC 7.3.2.7, 7.3.-.-]
  tatA (K4G22_02060): (GenBank) Sec-independent protein translocase subunit TatA [K03116]
  tatA (K4G22_14355): (GenBank) Sec-independent protein translocase subunit TatA [K03116]
  K4G22_09055: Sec-independent protein translocase subunit TatB [K03117]
  tatC (K4G22_02055): (GenBank) twin-arginine translocase subunit TatC [K03118]
  lepB (K4G22_23990): (GenBank) signal peptidase I [K03100; EC 3.4.21.89]
  lepB (K4G22_23995): (GenBank) signal peptidase I [K03100; EC 3.4.21.89]
  lepB (K4G22_24000): (GenBank) signal peptidase I [K03100; EC 3.4.21.89]
  lepB (K4G22_24005): (GenBank) signal peptidase I [K03100; EC 3.4.21.89]
  lspA (K4G22_05140): (GenBank) signal peptidase II [K03101; EC 3.4.23.36]
